# Cysteine and methionine metabolism - Paenarthrobacter nicotinovorans
KEGG pathway pnv00270
Organism: Paenarthrobacter nicotinovorans (Prokaryotes > Bacteria > Actinomycetota > Paenarthrobacter)
The steps and any description are KEGG's general ones. This genome's genes are matched to them by orthology.
Only part of this genome's gene assignments is listed here.
Class: Metabolism > Amino acid metabolism

Cysteine biosynthesis, serine => cysteine (module M00021, complete in this genome)
(1) L-Serine <=> O-Acetyl-L-serine. L-Serine + Acetyl-CoA <=> O-Acetyl-L-serine + CoA (R00586, EC 2.3.1.30). Catalysed by serine O-acetyltransferase: cysE (JMY29_11490).
(2) O-Acetyl-L-serine + Hydrogen sulfide => L-Cysteine. O-Acetyl-L-serine + Hydrogen sulfide <=> L-Cysteine + Acetate (R00897, EC 2.5.1.47). Catalysed by cysteine synthase: JMY29_12555.

Methionine degradation (module M00035, partly present)
(1) L-Methionine => S-Adenosyl-L-methionine. Orthophosphate + Diphosphate + S-Adenosyl-L-methionine <=> ATP + L-Methionine + H2O (R00177, EC 2.5.1.6). Catalysed by S-adenosylmethionine synthetase: metK (JMY29_10730).
(2) S-Adenosyl-L-methionine => S-Adenosyl-L-homocysteine. S-Adenosyl-L-methionine + DNA cytosine <=> S-Adenosyl-L-homocysteine + 5-Methylcytosine in DNA (R04858, EC 2.1.1.37). Catalysed by DNA (cytosine-5)-methyltransferase 1: JMY29_05510.
(3) S-Adenosyl-L-homocysteine => L-Homocysteine. S-Adenosyl-L-homocysteine + H2O <=> Adenosine + L-Homocysteine (R00192, EC 3.13.2.1). Catalysed by adenosylhomocysteinase: ahcY (JMY29_06265).
(4) L-Serine + L-Homocysteine => L-Cystathionine. Reaction R01290.

Further reactions
* 4-Phospho-L-aspartate => L-Aspartate 4-semialdehyde. L-Aspartate 4-semialdehyde + Orthophosphate + NADP+ <=> 4-Phospho-L-aspartate + NADPH + H+ (R02291, EC 1.2.1.11). Catalysed by aspartate-semialdehyde dehydrogenase: asd (JMY29_14430).
* L-Homoserine <=> O-Succinyl-L-homoserine. Succinyl-CoA + L-Homoserine <=> CoA + O-Succinyl-L-homoserine (R01777, EC 2.3.1.46). Catalysed by homoserine O-acetyltransferase/O-succinyltransferase: JMY29_06915.
* L-Homoserine => O-Phospho-L-homoserine. ATP + L-Homoserine <=> ADP + O-Phospho-L-homoserine (R01771, EC 2.7.1.39). Catalysed by homoserine kinase: thrB (JMY29_12465).
* L-Homocysteine => L-Methionine. S-Methyl-L-methionine + L-Homocysteine <=> 2 L-Methionine (R11063, EC 2.1.1.10). Catalysed by homocysteine S-methyltransferase: mmuM (JMY29_14945).
* L-Homoserine => O-Acetyl-L-homoserine. Acetyl-CoA + L-Homoserine <=> CoA + O-Acetyl-L-homoserine (R01776, EC 2.3.1.31). Catalysed by homoserine O-acetyltransferase/O-succinyltransferase: JMY29_06915.
* O-Succinyl-L-homoserine => L-Homocysteine. O-Succinyl-L-homoserine + Hydrogen sulfide <=> L-Homocysteine + Succinate (R01288, EC 2.5.1.-). Catalysed by O-succinylhomoserine sulfhydrylase: JMY29_17650.
* 3-Sulfino-L-alanine => 3-Sulfinylpyruvate. 3-Sulfino-L-alanine + 2-Oxoglutarate <=> 3-Sulfinylpyruvate + L-Glutamate (R02619, EC 2.6.1.1). Catalysed by aspartate aminotransferase: JMY29_18900.
* Mercaptopyruvate => Pyruvate. Mercaptopyruvate + Thioredoxin <=> Hydrogen sulfide + Pyruvate + Thioredoxin disulfide (R03105, EC 2.8.1.2). Catalysed by thiosulfate/3-mercaptopyruvate sulfurtransferase: JMY29_12550.
* L-Cysteine <=> Mercaptopyruvate. L-Cysteine + 2-Oxoglutarate <=> Mercaptopyruvate + Glutamate (R00896, EC 2.6.1.1). Catalysed by aspartate aminotransferase: JMY29_18900.
* L-Cysteate <=> 3-Sulfopyruvate. L-Cysteate + 2-Oxoglutarate <=> 3-Sulfopyruvate + L-Glutamate (R02433, EC 2.6.1.1). Catalysed by aspartate aminotransferase: JMY29_18900.
* L-Cysteine <=> D-Cysteine (R00903, EC 5.1.1.10). Catalysed by amino-acid racemase: alr (JMY29_19955).
* O-Phospho-L-serine <=> 3-Phosphonooxypyruvate. O-Phospho-L-serine + 2-Oxoglutarate <=> 3-Phosphonooxypyruvate + L-Glutamate (R04173, EC 2.6.1.52). Catalysed by phosphoserine aminotransferase: serC (JMY29_04615).
* 3-Phosphonooxypyruvate <=> 3-Phospho-D-glycerate. 3-Phospho-D-glycerate + NAD+ <=> 3-Phosphonooxypyruvate + NADH + H+ (R01513, EC 1.1.1.95). Catalysed by D-3-phosphoglycerate dehydrogenase / 2-oxoglutarate reductase: serA (JMY29_11940).
* O-Phospho-L-serine => L-Cysteine. O-Phospho-L-serine + Hydrogen sulfide <=> L-Cysteine + Orthophosphate (R07274, EC 2.5.1.47). Catalysed by cysteine synthase: JMY29_12555.

Modules complete in this genome
* Cysteine biosynthesis, serine => cysteine (M00021)
